Organism: Brevibacterium casei. Proteins placed by automatic annotation (unreviewed entries).

Sub-pathway: protein N(6)-(lipoyl)lysine from octanoyl-[acyl-carrier-protein]
Step 1 of 2: lipoyl(octanoyl) transferase (EC 2.3.1.181). Genes: lipB (I6H47_12070, A0A7T3ZXN3)
  octanoyl-[ACP] + L-lysyl-[protein] = N(6)-octanoyl-L-lysyl-[protein] + holo-[ACP] + H(+) [RHEA:17665]
Step 2 of 2: lipoyl synthase (EC 2.8.1.8). Genes: lipA (I6H47_12065, A0A7T3ZXQ6)
  [[Fe-S] cluster scaffold protein carrying a second [4Fe-4S](2+) cluster] + N(6)-octanoyl-L-lysyl-[protein] + 2 oxidized [2Fe-2S]-[ferredoxin] + 2 S-adenosyl-L-methionine + 4 H(+) = [[Fe-S] cluster scaffold protein] + N(6)-[(R)-dihydrolipoyl]-L-lysyl-[protein] + 4 Fe(3+) + 2 hydrogen sulfide + 2 5'-deoxyadenosine + 2 L-methionine + 2 reduced [2Fe-2S]-[ferredoxin] [RHEA:16585]

Pathway: protein lipoylation via endogenous pathway (protein modification) in Brevibacterium casei.
